Methylglyoxal degradation in Paremcibacter congregatus

Class: Secondary metabolite metabolism. Proteins placed by automatic annotation (unreviewed entries).

Sub-pathway: (R)-lactate from methylglyoxal
Step 1 of 2: lactoylglutathione lyase (EC 4.4.1.5). Genes: gloA (CRD36_08100, A0A2G4YSN4)
  (R)-S-lactoylglutathione = methylglyoxal + glutathione [RHEA:19069]
Step 2 of 2: hydroxyacylglutathione hydrolase (EC 3.1.2.6). Genes: gloB (CRD36_09145, A0A2G4YRC9)
  an S-(2-hydroxyacyl)glutathione + H2O = a 2-hydroxy carboxylate + glutathione + H(+) [RHEA:21864]
